Organism: Enterococcus faecium DO. Proteins placed by automatic annotation (unreviewed entries).

Member: UTP--glucose-1-phosphate uridylyltransferase (EC 2.7.7.9). Genes: galU (HMPREF0351_12009, I3U3P5), galU2 (HMPREF0351_12236, Q3Y1L6)
  alpha-D-glucose 1-phosphate + UTP + H(+) = UDP-alpha-D-glucose + diphosphate [RHEA:19889]

Pathway: nucleotide-sugar metabolism (carbohydrate metabolism) in Enterococcus faecium DO.
